# Protein modification > acetylation > N-terminal acetylase (NAA70)

Organism: Acer truncatum
Source: MapMan bin assignment (PLAZA 5.0)

Genes assigned to this bin (2):
- Atru.chr12.758
- Atru.chr12.782

Identifier: 18.2.6
Parent bin: Protein modification > acetylation
